Organism: Carpinus fangiana
Source: MapMan bin assignment (PLAZA 5.0)

ATPase components (10):
Cfa011847, Cfa003324, Cfa022806, Cfa026582, Cfa026290, Cfa003451, Cfa002524, Cfa027127, Cfa005057, Cfa024160

Non-ATPase components (18):
Cfa001358, Cfa005261, Cfa008955, Cfa009488, Cfa011973, Cfa014923, Cfa015461, Cfa016533, Cfa017244, Cfa018890, Cfa020755, Cfa022093, Cfa022819, Cfa023332, Cfa024414, Cfa024940, Cfa025291, Cfa026641

MapMan bin: Protein homeostasis > ubiquitin-proteasome system > 26S proteasome > 19S regulatory particle
Identifier: 19.2.5.2
Parent bin: Protein homeostasis > ubiquitin-proteasome system > 26S proteasome
Child terms with annotated genes: Protein homeostasis > ubiquitin-proteasome system > 26S proteasome > 19S regulatory particle > ATPase components (10); Protein homeostasis > ubiquitin-proteasome system > 26S proteasome > 19S regulatory particle > non-ATPase components (18)
